A KEGG organism pathway
Organism: Polynucleobacter yangtzensis (Prokaryotes > Bacteria > Betaproteobacteria > Polynucleobacter)
Derived from the reference map by orthology, which does not show that the pathway is active here.

[Reactions]
- L-Alanine <=> D-Alanine (R00401, EC 5.1.1.1). Catalysed by alanine racemase: PKF023_09530.
- D-Alanine => D-Alanyl-D-alanine. ATP + 2 D-Alanine <=> ADP + Orthophosphate + D-Alanyl-D-alanine (R01150, EC 6.3.2.4). Catalysed by D-alanine-D-alanine ligase: ddlB (PKF023_01750).
- D-Glutamate => UDP-N-acetylmuramoyl-L-alanyl-D-glutamate. ATP + UDP-N-acetylmuramoyl-L-alanine + D-Glutamate <=> ADP + Orthophosphate + UDP-N-acetylmuramoyl-L-alanyl-D-glutamate (R02783, EC 6.3.2.9). Catalysed by UDP-N-acetylmuramoylalanine--D-glutamate ligase: murD (PKF023_01710).
- L-Glutamate <=> D-Glutamate (R00260, EC 5.1.1.3). Catalysed by glutamate racemase: murI (PKF023_11060).
- LL-2,6-Diaminoheptanedioate <=> meso-2,6-Diaminoheptanedioate (R02735, EC 5.1.1.7). Catalysed by diaminopimelate epimerase: dapF (PKF023_18590).
- meso-2,6-Diaminoheptanedioate => L-Lysine. meso-2,6-Diaminoheptanedioate <=> L-Lysine + CO2 (R00451, EC 4.1.1.20). Catalysed by diaminopimelate decarboxylase: lysA (PKF023_00820).

The pathway described above: D-Amino acid metabolism - Polynucleobacter yangtzensis
KEGG pathway pyt00470
Class: Metabolism > Metabolism of other amino acids
